L-isoleucine biosynthesis in Flavihumibacter solisilvae

Class: Amino-acid biosynthesis. Proteins placed by automatic annotation (unreviewed entries).

Sub-pathway: 2-oxobutanoate from L-threonine
Step 1 of 1: threonine ammonia-lyase (EC 4.3.1.19). Genes: ilvA (OI18_05330, A0A0C1IYV9)
  L-threonine = 2-oxobutanoate + NH4(+) [RHEA:22108]

Sub-pathway: L-isoleucine from 2-oxobutanoate
Step 1 of 4: acetolactate synthase (EC 2.2.1.6). Genes: OI18_05345 (A0A0C1L6A5), OI18_05340 (A0A0C1L7U1)
  2 pyruvate + H(+) = (2S)-2-acetolactate + CO2 [RHEA:25249]
Step 3 of 4: dihydroxy-acid dehydratase (EC 4.2.1.9). Genes: ilvD (OI18_05350, A0A0C1LJW6)
  (2R,3R)-2,3-dihydroxy-3-methylpentanoate = (S)-3-methyl-2-oxopentanoate + H2O [RHEA:27694]
  (2R)-2,3-dihydroxy-3-methylbutanoate = 3-methyl-2-oxobutanoate + H2O [RHEA:24809]
Step 4 of 4: branched-chain-amino-acid transaminase (EC 2.6.1.42). Genes: OI18_19720 (A0A0C1LBT6)
  L-leucine + 2-oxoglutarate = 4-methyl-2-oxopentanoate + L-glutamate [RHEA:18321]
  L-isoleucine + 2-oxoglutarate = (S)-3-methyl-2-oxopentanoate + L-glutamate [RHEA:24801]
  L-valine + 2-oxoglutarate = 3-methyl-2-oxobutanoate + L-glutamate [RHEA:24813]
Step 4 of 4: branched-chain-amino-acid transaminase (EC 2.6.1.42). Genes: ilvE (OI18_05355, A0A0C1IYW1)
  L-leucine + 2-oxoglutarate = 4-methyl-2-oxopentanoate + L-glutamate [RHEA:18321]
  L-valine + 2-oxoglutarate = 3-methyl-2-oxobutanoate + L-glutamate [RHEA:24813]
  L-isoleucine + 2-oxoglutarate = (S)-3-methyl-2-oxopentanoate + L-glutamate [RHEA:24801]

Not placed at a step:
Other members. Genes: OI18_05335 (A0A0C1IN51)
